MapMan bin: Protein modification > phosphorylation > CAMK protein kinase superfamily > SNF1-related SnRK1 kinase complex > regulatory subunit beta
Species: Amborella trichopoda
Database: MapMan bin assignment (PLAZA 5.0)
Identifier: 18.4.5.1.2
Parent bin: Protein modification > phosphorylation > CAMK protein kinase superfamily > SNF1-related SnRK1 kinase complex

Genes assigned to this bin (3):
- ATR0680G193
- ATR0827G119
- ATR1096G035
